Amino acid metabolism > biosynthesis > glutamate family > glutamate-derived amino acids
Amborella trichopoda, MapMan bin assignment (PLAZA 5.0)

Identifier: 4.1.1.1
Parent bin: Amino acid metabolism > biosynthesis > glutamate family
Child terms with annotated genes: Amino acid metabolism > biosynthesis > glutamate family > glutamate-derived amino acids > ornithine (6); Amino acid metabolism > biosynthesis > glutamate family > glutamate-derived amino acids > arginine (5); Amino acid metabolism > biosynthesis > glutamate family > glutamate-derived amino acids > gamma-aminobutyrate (GABA) (3); Amino acid metabolism > biosynthesis > glutamate family > glutamate-derived amino acids > proline (3)

Amino acid metabolism > biosynthesis > glutamate family > glutamate-derived amino acids > ornithine (6):
- ATR0225G001
- ATR0049G003
- ATR0739G017
- ATR0782G017
- ATR0763G207
- ATR0559G147

Amino acid metabolism > biosynthesis > glutamate family > glutamate-derived amino acids > arginine (5):
- ATR0767G266
- ATR0568G211
- ATR0561G124
- ATR1149G068
- ATR0787G147

Amino acid metabolism > biosynthesis > glutamate family > glutamate-derived amino acids > gamma-aminobutyrate (GABA) (3):
ATR0598G021, ATR0598G066, ATR0598G257

Amino acid metabolism > biosynthesis > glutamate family > glutamate-derived amino acids > proline (3):
- ATR0559G072
- ATR0721G010
- ATR1098G046
